# Lipoic acid metabolism - Candidatus Kinetoplastidibacterium stringomonadis
KEGG pathway kon00785
Organism: Candidatus Kinetoplastidibacterium stringomonadis (Prokaryotes > Bacteria > Betaproteobacteria > Kinetoplastidibacterium)
The steps and any description are KEGG's general ones. This genome's genes are matched to them by orthology.
Class: Metabolism > Metabolism of cofactors and vitamins

[Pyruvate oxidation, pyruvate => acetyl-CoA (module M00307, complete in this genome)]
1. Pyruvate + Thiamin diphosphate => 2-(alpha-Hydroxyethyl)thiamine diphosphate. Pyruvate + Thiamin diphosphate <=> 2-(alpha-Hydroxyethyl)thiamine diphosphate + CO2 (R00014, EC 1.2.4.1). Catalysed by pyruvate dehydrogenase E1 component: CONE_0525.
2. 2-(alpha-Hydroxyethyl)thiamine diphosphate + Enzyme N6-(lipoyl)lysine <=> [Dihydrolipoyllysine-residue acetyltransferase] S-acetyldihydrolipoyllysine + Thiamin diphosphate (R03270, EC 1.2.4.1). Catalysed by pyruvate dehydrogenase E1 component: CONE_0525.
3. [Dihydrolipoyllysine-residue acetyltransferase] S-acetyldihydrolipoyllysine => Acetyl-CoA + Enzyme N6-(dihydrolipoyl)lysine. Acetyl-CoA + Enzyme N6-(dihydrolipoyl)lysine <=> CoA + [Dihydrolipoyllysine-residue acetyltransferase] S-acetyldihydrolipoyllysine (R02569, EC 2.3.1.12). Catalysed by pyruvate dehydrogenase E2 component (dihydrolipoyllysine-residue acetyltransferase): CONE_0526.
- Alternative to steps 1-3: Pyruvate => Acetyl-CoA. Pyruvate + CoA + NAD+ <=> Acetyl-CoA + CO2 + NADH + H+ (R00209, EC 1.2.1.104). Catalysed by pyruvate dehydrogenase E1 component: CONE_0525; dihydrolipoyl dehydrogenase: CONE_0528, CONE_0680; pyruvate dehydrogenase E2 component (dihydrolipoyllysine-residue acetyltransferase): CONE_0526.
4. Enzyme N6-(dihydrolipoyl)lysine <=> Enzyme N6-(lipoyl)lysine. Enzyme N6-(dihydrolipoyl)lysine + NAD+ <=> Enzyme N6-(lipoyl)lysine + NADH + H+ (R07618, EC 1.8.1.4). Catalysed by dihydrolipoyl dehydrogenase: CONE_0528, CONE_0680.

[Further reactions]
- Dihydrolipoylprotein <=> Lipoylprotein. Dihydrolipoylprotein + NAD+ <=> Lipoylprotein + NADH + H+ (R03815, EC 1.8.1.4). Catalysed by dihydrolipoyl dehydrogenase: CONE_0528, CONE_0680.
- 2-Oxoglutarate + Thiamin diphosphate => 3-Carboxy-1-hydroxypropyl-ThPP. 2-Oxoglutarate + Thiamin diphosphate <=> 3-Carboxy-1-hydroxypropyl-ThPP + CO2 (R00621, EC 1.2.4.2). Catalysed by 2-oxoglutarate dehydrogenase E1 component: CONE_0682.
- 3-Carboxy-1-hydroxypropyl-ThPP + Enzyme N6-(lipoyl)lysine <=> [Dihydrolipoyllysine-residue succinyltransferase] S-succinyldihydrolipoyllysine + Thiamin diphosphate (R03316, EC 1.2.4.2). Catalysed by 2-oxoglutarate dehydrogenase E1 component: CONE_0682.
- [Dihydrolipoyllysine-residue succinyltransferase] S-glutaryldihydrolipoyllysine => Enzyme N6-(dihydrolipoyl)lysine + Glutaryl-CoA. Glutaryl-CoA + Enzyme N6-(dihydrolipoyl)lysine <=> CoA + [Dihydrolipoyllysine-residue succinyltransferase] S-glutaryldihydrolipoyllysine (R02571, EC 2.3.1.61). Catalysed by 2-oxoglutarate dehydrogenase E2 component (dihydrolipoamide succinyltransferase): CONE_0681.
- [Dihydrolipoyllysine-residue succinyltransferase] S-succinyldihydrolipoyllysine => Succinyl-CoA + Enzyme N6-(dihydrolipoyl)lysine. Succinyl-CoA + Enzyme N6-(dihydrolipoyl)lysine <=> CoA + [Dihydrolipoyllysine-residue succinyltransferase] S-succinyldihydrolipoyllysine (R02570, EC 2.3.1.61). Catalysed by 2-oxoglutarate dehydrogenase E2 component (dihydrolipoamide succinyltransferase): CONE_0681.
- (R)-Lipoate => Lipoyl-AMP. ATP + (R)-Lipoate <=> Diphosphate + Lipoyl-AMP (R07770, EC 6.3.1.20). Catalysed by lipoate---protein ligase: CONE_0575.
- Octanoic acid => [Lipoyl-carrier protein E2]-N6-octanoyl-L-lysine. ATP + Octanoic acid + Lipoyl-carrier protein E2 <=> [Lipoyl-carrier protein E2]-N6-octanoyl-L-lysine + AMP + Diphosphate (R12429, EC 6.3.1.20). Catalysed by lipoate---protein ligase: CONE_0575.
- (R)-Lipoate => Lipoylprotein. ATP + (R)-Lipoate + Glycine cleavage system H <=> Lipoylprotein + AMP + Diphosphate (R12433, EC 6.3.1.20). Catalysed by lipoate---protein ligase: CONE_0575.
- Dihydrolipoate => Dihydrolipoyl-AMP. ATP + Dihydrolipoate <=> Dihydrolipoyl-AMP + Diphosphate (R12434). Catalysed by lipoate---protein ligase: CONE_0575.
- (R)-Lipoate => Enzyme N6-(lipoyl)lysine. ATP + (R)-Lipoate + Lipoyl-carrier protein E2 <=> Enzyme N6-(lipoyl)lysine + AMP + Diphosphate (R12449, EC 6.3.1.20). Catalysed by lipoate---protein ligase: CONE_0575.

[Modules complete in this genome]
- Pyruvate oxidation, pyruvate => acetyl-CoA (M00307)
